Propanoate metabolism - Pedobacter endophyticus
KEGG pathway pex00640
Organism: Pedobacter endophyticus (Prokaryotes > Bacteria > Bacteroidota > Pedobacter)
Derived from the reference map by orthology, which does not show that the pathway is active here.
Class: Metabolism > Carbohydrate metabolism

[Propanoyl-CoA metabolism, propanoyl-CoA => succinyl-CoA (module M00741, partly present)]
1) Propanoyl-CoA => (S)-Methylmalonyl-CoA. ATP + Propanoyl-CoA + HCO3- <=> ADP + Orthophosphate + (S)-Methylmalonyl-CoA (R01859, EC 6.4.1.3). Catalysed by propionyl-CoA carboxylase beta subunit: IZT61_18510.
2) (S)-Methylmalonyl-CoA <=> (R)-Methylmalonyl-CoA. (R)-Methylmalonyl-CoA <=> (S)-Methylmalonyl-CoA (R02765, EC 5.1.99.1). Catalysed by methylmalonyl-CoA/ethylmalonyl-CoA epimerase: mce (IZT61_00340).
3) (R)-Methylmalonyl-CoA <=> Succinyl-CoA (R00833, EC 5.4.99.2). Catalysed by methylmalonyl-CoA mutase, N-terminal domain: IZT61_17520; methylmalonyl-CoA mutase, C-terminal domain: IZT61_14340.

[Further reactions]
- Propanoyl-CoA <=> Propionyladenylate. Propionyladenylate + CoA <=> AMP + Propanoyl-CoA (R00926, EC 6.2.1.1). Catalysed by acetyl-CoA synthetase: acs (IZT61_08935).
- Propionyladenylate <=> Propanoate. ATP + Propanoate <=> Diphosphate + Propionyladenylate (R01354, EC 6.2.1.1). Catalysed by acetyl-CoA synthetase: acs.
- Propanoyl phosphate <=> Propanoyl-CoA. Propanoyl-CoA + Orthophosphate <=> Propanoyl phosphate + CoA (R00921, EC 2.3.1.8). Catalysed by phosphate acetyltransferase: pta (IZT61_21440).
- Thiamin diphosphate + 2-Oxobutanoate => 2-(alpha-Hydroxypropyl)thiamine diphosphate. 2-Oxobutanoate + Thiamin diphosphate <=> 2-(alpha-Hydroxypropyl)thiamine diphosphate + CO2 (R10996, EC 1.2.4.4). Catalysed by 2-oxoisovalerate dehydrogenase E1 component: IZT61_11265.
- 2-(alpha-Hydroxypropyl)thiamine diphosphate + Enzyme N6-(lipoyl)lysine <=> Enzyme N6-(S-propyldihydrolipoyl)lysine + Thiamin diphosphate (R10997, EC 1.2.4.4). Catalysed by 2-oxoisovalerate dehydrogenase E1 component: IZT61_11265.
- Enzyme N6-(dihydrolipoyl)lysine => Enzyme N6-(lipoyl)lysine. Enzyme N6-(dihydrolipoyl)lysine + NAD+ <=> Enzyme N6-(lipoyl)lysine + NADH + H+ (R07618, EC 1.8.1.4). Catalysed by dihydrolipoyl dehydrogenase: lpdA (IZT61_05005), lpdA (IZT61_10155).
- Propanoate <=> Propanoyl phosphate. ATP + Propanoate <=> ADP + Propanoyl phosphate (R01353, EC 2.7.2.1). Catalysed by acetate kinase: IZT61_21435.
- beta-Alanine <=> 3-Oxopropanoate. beta-Alanine + 2-Oxoglutarate <=> 3-Oxopropanoate + L-Glutamate (R00908, EC 2.6.1.19). Catalysed by 4-aminobutyrate aminotransferase / (S)-3-amino-2-methylpropionate transaminase / 5-aminovalerate transaminase: IZT61_22090.
- Acetyl-CoA => Malonyl-CoA. ATP + Acetyl-CoA + HCO3- <=> ADP + Orthophosphate + Malonyl-CoA (R00742, EC 6.4.1.2). Catalysed by acetyl-CoA carboxylase, biotin carboxylase subunit: accC (IZT61_07445), accC (IZT61_11210); acetyl-CoA carboxylase carboxyl transferase subunit alpha: IZT61_09845; acetyl-CoA carboxylase carboxyl transferase subunit beta: IZT61_20420; acetyl-CoA carboxylase biotin carboxyl carrier protein: accB (IZT61_11205).
- Succinate <=> Succinyl-CoA. ATP + Succinate + CoA <=> ADP + Orthophosphate + Succinyl-CoA (R00405, EC 6.2.1.5). Catalysed by succinyl-CoA synthetase alpha subunit: sucD (IZT61_07715); succinyl-CoA synthetase beta subunit: sucC (IZT61_20570).
- Glycerone phosphate => Methylglyoxal. Glycerone phosphate <=> Methylglyoxal + Orthophosphate (R01016, EC 4.2.3.3). Catalysed by methylglyoxal synthase: IZT61_20445.
